Adenosylcobalamin biosynthesis in Ornithinimicrobium ciconiae

Class: Cofactor biosynthesis. Proteins placed by automatic annotation (unreviewed entries).

Sub-pathway: adenosylcobalamin from cob(II)yrinate a,c-diamide
Step 2 of 7: corrinoid adenosyltransferase (EC 2.5.1.17). Genes: FNH13_01870 (A0A516G6T2)
  2 cob(II)yrinate a,c diamide + reduced [electron-transfer flavoprotein] + 2 ATP = 2 adenosylcob(III)yrinate a,c-diamide + 2 triphosphate + oxidized [electron-transfer flavoprotein] + 3 H(+) [RHEA:11528]
  2 cob(II)alamin + reduced [electron-transfer flavoprotein] + 2 ATP = 2 adenosylcob(III)alamin + 2 triphosphate + oxidized [electron-transfer flavoprotein] + 3 H(+) [RHEA:28671]
Step 2 of 7: corrinoid adenosyltransferase (EC 2.5.1.17). Genes: FNH13_16070 (A0A516GDQ7)
  2 cob(II)alamin + reduced [electron-transfer flavoprotein] + 2 ATP = 2 adenosylcob(III)alamin + 2 triphosphate + oxidized [electron-transfer flavoprotein] + 3 H(+) [RHEA:28671]
  2 cob(II)yrinate a,c diamide + reduced [electron-transfer flavoprotein] + 2 ATP = 2 adenosylcob(III)yrinate a,c-diamide + 2 triphosphate + oxidized [electron-transfer flavoprotein] + 3 H(+) [RHEA:11528]
Step 5 of 7: adenosylcobinamide-phosphate guanylyltransferase (EC 2.7.7.62); adenosylcobinamide kinase (EC 2.7.1.156). Genes: FNH13_05475 (A0A516G8K6)
  adenosylcob(III)inamide phosphate + GTP + H(+) = adenosylcob(III)inamide-GDP + diphosphate [RHEA:22712]
  adenosylcob(III)inamide + GTP = adenosylcob(III)inamide phosphate + GDP + H(+) [RHEA:15765]
  adenosylcob(III)inamide + ATP = adenosylcob(III)inamide phosphate + ADP + H(+) [RHEA:15769]
Step 5 of 7: adenosylcobinamide-phosphate guanylyltransferase (EC 2.7.7.62); adenosylcobinamide kinase (EC 2.7.1.156). Genes: FNH13_08490 (A0A516GA21)
  adenosylcob(III)inamide phosphate + GTP + H(+) = adenosylcob(III)inamide-GDP + diphosphate [RHEA:22712]
  adenosylcob(III)inamide + ATP = adenosylcob(III)inamide phosphate + ADP + H(+) [RHEA:15769]
  adenosylcob(III)inamide + GTP = adenosylcob(III)inamide phosphate + GDP + H(+) [RHEA:15765]
Step 7 of 7: adenosylcobinamide-GDP ribazoletransferase (EC 2.7.8.26). Genes: cobS (FNH13_05480, A0A516GFC3)
  alpha-ribazole 5'-phosphate + adenosylcob(III)inamide-GDP = adenosylcob(III)alamin 5'-phosphate + GMP + H(+) [RHEA:23560]
  alpha-ribazole + adenosylcob(III)inamide-GDP = adenosylcob(III)alamin + GMP + H(+) [RHEA:16049]
